EMBL GEMs Cyanobacterium aponinum PCC 10605: Purine and Pyrimidine Biosynthesis
Organism: Cyanobacterium aponinum PCC 10605
22 reactions and 21 genes.
The model file names no subsystems; reactions are grouped by the subsystem or pathway that their identifiers have in BiGG, VMH, KEGG or MetaCyc, so a group may be only a fragment of its pathway.

1. Adenylosuccinate synthase (ADSS), EC 6.3.4.4
   L-Aspartate + GTP + IMP → N6-(1,2-Dicarboxyethyl)-AMP + GDP + 2 H+ + Phosphate  (cytosol)
   Genes: WP_041922954.1

2. Adenylsuccinate lyase (ADSL1r), EC 4.3.2.2
   N6-(1,2-Dicarboxyethyl)-AMP ⇌ AMP + Fumarate  (cytosol)
   Genes: WP_041922812.1

3. Adenylosuccinate lyase (ADSL2r), EC 4.3.2.2
   (S)-2-[5-Amino-1-(5-phospho-D-ribosyl)imidazole-4-carboxamido]succinate ⇌ 5-Amino-1-(5-Phospho-D-ribosyl)imidazole-4-carboxamide + Fumarate  (cytosol)
   Genes: WP_041922812.1

4. Phosphoribosylaminoimidazolecarboxamide formyltransferase (AICART), EC 2.1.2.3
   10-Formyltetrahydrofolate + 5-Amino-1-(5-Phospho-D-ribosyl)imidazole-4-carboxamide ⇌ 5-Formamido-1-(5-phospho-D-ribosyl)imidazole-4-carboxamide + 5,6,7,8-Tetrahydrofolate  (cytosol)
   Genes: WP_015220387.1

5. IMP cyclohydrolase (IMPC), EC 3.5.4.10
   H2O + IMP ⇌ 5-Formamido-1-(5-phospho-D-ribosyl)imidazole-4-carboxamide  (cytosol)
   Genes: WP_015220387.1

6. Phosphoribosylglycinamide formyltransferase (GARFT), EC 2.1.2.2
   10-Formyltetrahydrofolate + N1-(5-Phospho-D-ribosyl)glycinamide ⇌ N2-Formyl-N1-(5-phospho-D-ribosyl)glycinamide + H+ + 5,6,7,8-Tetrahydrofolate  (cytosol)
   Genes: WP_015220101.1

7. Phosphoribosylformylglycinamidine synthase (PRFGS), EC 6.3.5.3
   ATP + N2-Formyl-N1-(5-phospho-D-ribosyl)glycinamide + L-Glutamine + H2O → ADP + 2-(Formamido)-N1-(5-phospho-D-ribosyl)acetamidine + L-Glutamate + H+ + Phosphate  (cytosol)
   Genes: WP_015218488.1 or WP_015220032.1

8. Phosphoribosylaminoimidazole synthase (PRAIS), EC 6.3.3.1
   ATP + 2-(Formamido)-N1-(5-phospho-D-ribosyl)acetamidine → ADP + 5-amino-1-(5-phospho-D-ribosyl)imidazole + 2 H+ + Phosphate  (cytosol)
   Genes: WP_015219128.1

9. Phosphoribosylaminoimidazole carboxylase (AIRC2), EC 6.3.4.18
   5-amino-1-(5-phospho-D-ribosyl)imidazole + ATP + Bicarbonate → 5-phosphoribosyl-5-carboxyaminoimidazole + ADP + H+ + Phosphate  (cytosol)
   Genes: WP_015220290.1

10. Phosphoribosylaminoimidazole carboxylase (mutase rxn) (AIRC3), EC 5.4.99.18
   5-amino-1-(5-phospho-D-ribosyl)imidazole-4-carboxylate ⇌ 5-phosphoribosyl-5-carboxyaminoimidazole  (cytosol)
   Genes: WP_015220290.1

11. Aspartate carbamoyltransferase (ASPCT), EC 2.1.3.2
   L-Aspartate + Carbamoyl phosphate → N-Carbamoyl-L-aspartate + H+ + Phosphate  (cytosol)
   Genes: WP_015219910.1

12. Dihydroorotase (DHORTS), EC 3.5.2.3
   (S)-Dihydroorotate + H2O ⇌ N-Carbamoyl-L-aspartate + H+  (cytosol)
   Genes: WP_015218425.1 or WP_015220751.1

13. CTP synthase (glutamine) (CTPS2), EC 6.3.4.2
   ATP + L-Glutamine + H2O + UTP → ADP + CTP + L-Glutamate + 2 H+ + Phosphate  (cytosol)
   Genes: WP_015218554.1

14. Dihydoorotic acid dehydrogenase  irreversible (DHORDi), EC 1.3.99.11
   (S)-Dihydroorotate + O2 → Hydrogen peroxide + Orotate  (cytosol)
   Genes: WP_015219179.1

15. Orotate phosphoribosyltransferase (ORPT), EC 2.4.2.10
   Orotidine 5'-phosphate + Diphosphate ⇌ Orotate + 5-Phospho-alpha-D-ribose 1-diphosphate  (cytosol)
   Genes: WP_015217925.1

16. Glutamine phosphoribosyldiphosphate amidotransferase (GLUPRT), EC 2.4.2.14
   L-Glutamine + H2O + 5-Phospho-alpha-D-ribose 1-diphosphate → L-Glutamate + Diphosphate + 5-Phospho-beta-D-ribosylamine  (cytosol)
   Genes: WP_015220390.1

17. Phosphoribosylglycinamide synthase (PRAGSr), EC 6.3.4.13
   ATP + Glycine + 5-Phospho-beta-D-ribosylamine ⇌ ADP + N1-(5-Phospho-D-ribosyl)glycinamide + H+ + Phosphate  (cytosol)
   Genes: WP_015219322.1

18. IMP dehydrogenase (IMPD), EC 1.1.1.205
   H2O + IMP + NAD+ → H+ + NADH + Xanthosine 5'-phosphate  (cytosol)
   Genes: WP_015219878.1 or WP_015219951.1

19. GMP synthase (GMPS), EC 6.3.5.2
   ATP + Ammonium + Xanthosine 5'-phosphate → AMP + GMP + 2 H+ + Diphosphate  (cytosol)
   Genes: WP_015220935.1

20. GMP synthase (GMPS2), EC 6.3.5.2
   ATP + L-Glutamine + H2O + Xanthosine 5'-phosphate → AMP + L-Glutamate + GMP + 2 H+ + Diphosphate  (cytosol)
   Genes: WP_015220935.1

21. Orotidine-5'-phosphate decarboxylase (OMPDC), EC 4.1.1.23
   H+ + Orotidine 5'-phosphate → CO2 + UMP  (cytosol)
   Genes: WP_015218591.1

22. Phosphoribosylaminoimidazolesuccinocarboxamide synthase (PRASCSi), EC 6.3.2.6
   5-amino-1-(5-phospho-D-ribosyl)imidazole-4-carboxylate + L-Aspartate + ATP → (S)-2-[5-Amino-1-(5-phospho-D-ribosyl)imidazole-4-carboxamido]succinate + ADP + H+ + Phosphate  (cytosol)
   Genes: WP_015220473.1

Genes: WP_041922812.1, WP_041922954.1, WP_015220387.1, WP_015220290.1, WP_015219910.1, WP_015218554.1, WP_015219179.1, WP_015218425.1, WP_015220751.1, WP_015220101.1, WP_015220390.1, WP_015220935.1, WP_015219878.1, WP_015219951.1, WP_015218591.1, WP_015217925.1, WP_015219322.1, WP_015219128.1, WP_015220473.1, WP_015218488.1, WP_015220032.1